Organism: Occallatibacter riparius DSM 25168, genome GCF_025264625.1 (Acidobacteriota); 9 of 12 orthologous groups of one pathway present.

- ribA, GTP cyclohydrolase II (COG0807; EC 3.5.4.25): MOP44_RS18780 (WP_260791783.1, 447 aa), MOP44_RS19215 (WP_260791867.1, 222 aa)
- ArfB, 2-amino-5-formylamino-6-ribosylaminopyrimidin-4-one 5'-monophosphate deformylase (COG1402; EC 3.5.1.102): MOP44_RS10715 (WP_260796027.1, 292 aa)
- RibD1, Diaminohydroxyphosphoribosylaminopyrimidine deaminase (COG0117; EC 3.5.4.26): MOP44_RS21155 (WP_260792388.1, 382 aa)
- RibD2, 5-amino-6-(5-phosphoribosylamino)uracil reductase (COG1985; EC 1.1.1.193): MOP44_RS21155 (WP_260792388.1, 382 aa)
- RibB, 3,4-dihydroxy-2-butanone 4-phosphate synthase (COG0108; EC 4.1.99.12): MOP44_RS18780 (WP_260791783.1, 447 aa)
- RibE, 6,7-dimethyl-8-ribityllumazine synthase (COG0054; EC 2.5.1.78): MOP44_RS27865 (WP_313901066.1, 293 aa)
- RibC, Riboflavin synthase (COG0307; EC 2.5.1.9): MOP44_RS21120 (WP_260792383.1, 226 aa)
- RifK, Archaeal riboflavin kinase (COG1339; EC 2.7.1.161): MOP44_RS17620 (WP_260791561.1, 130 aa)
- RibF1, FAD synthase (COG0196; EC 2.7.7.2): MOP44_RS03075 (WP_260794432.1, 318 aa)
Not found in this genome: gch3 (COG2429), RibCA (COG1731), RibL (COG0615)

Pathway or system: Riboflavin/FAD biosynthesis.
